Gluconeogenesis in Gallionella capsiferriformans ES-2

Genome GCF_000145255.1 (Betaproteobacteria); 3 of 6 orthologous groups present.

- PpsA, Phosphoenolpyruvate synthase/pyruvate phosphate dikinase (COG0574; EC 2.7.9.1;EC 2.7.9.2): GALF_RS12775 (WP_013294482.1, 788 aa)
  pyruvate + phosphate + ATP = phosphoenolpyruvate + AMP + diphosphate + H(+); pyruvate + ATP + H2O = phosphoenolpyruvate + AMP + phosphate + 2 H(+)
- Fbp, Fructose-1,6-bisphosphatase (COG0158; EC 3.1.3.11): GALF_RS00195 (WP_013292025.1, 333 aa)
  beta-D-fructose 1,6-bisphosphate + H2O = beta-D-fructose 6-phosphate + phosphate
- SuhB, Archaeal fructose-1,6-bisphosphatase (COG0483; EC 3.1.3.11): GALF_RS00660 (WP_013292119.1, 267 aa), GALF_RS03240 (WP_013292623.1, 264 aa)
  beta-D-fructose 1,6-bisphosphate + H2O = beta-D-fructose 6-phosphate + phosphate
Not found in this genome: PckA (COG1866), PckG (COG1274), FbpC (COG3855)
